AGORA2 Silanimonas lenta DSM 16282: Terpenoid backbone biosynthesis
Organism: Silanimonas lenta DSM 16282
10 reactions and 7 genes.

1. 1-deoxy-D-xylulose 5-phosphate synthase (DXPS), EC 4.1.3.37
   Glyceraldehyde 3-phosphate + H+ + Pyruvate -> CO2 + 1-deoxy-D-xylulose 5-phosphate  (cytosol)
   Genes: g.207277.CDS.1293

2. 1-deoxy-D-xylulose reductoisomerase, reversible (DXPRIr), EC 1.1.1.267
   1-deoxy-D-xylulose 5-phosphate + H+ + NADPH <-> 2-C-methyl-D-erythritol 4-phosphate + NADP+  (cytosol)
   Genes: g.207277.CDS.1828

3. 2-C-methyl-D-erythritol 4-phosphate cytidylyltransferase (MEPCT), EC 2.7.7.60
   2-C-methyl-D-erythritol 4-phosphate + CTP + H+ -> 4-(cytidine 5-diphospho)-2-C-methyl-D-erythritol + Diphosphate  (cytosol)
   Genes: g.207277.CDS.1064

4. 4-(cytidine 5-diphospho)-2-C-methyl-D-erythritol kinase (CDPMEK), EC 2.7.1.148
   4-(cytidine 5-diphospho)-2-C-methyl-D-erythritol + ATP -> 2-phospho-4-(cytidine 5-diphospho)-2-C-methyl-D-erythritol + ADP + H+  (cytosol)
   Genes: g.207277.CDS.2222

5. 2-C-methyl-D-erythritol 2,4-cyclodiphosphate synthase (MECDPS), EC 4.6.1.12
   2-phospho-4-(cytidine 5-diphospho)-2-C-methyl-D-erythritol -> 2-C-methyl-D-erythritol 2,4-cyclodiphosphate + CMP  (cytosol)
   Genes: g.207277.CDS.1239

6. 2C-methyl-D-erythritol 2,4 cyclodiphosphate dehydratase (MECDPDH2), EC 1.17.7.1
   2-C-methyl-D-erythritol 2,4-cyclodiphosphate + NADH -> 1-hydroxy-2-methyl-2-(E)-butenyl 4-diphosphate + H2O + NAD+  (cytosol)
   Genes: g.207277.CDS.1791

7. 1-hydroxy-2-methyl-2-(E)-butenyl 4-diphosphate reductase (dmpp) (DMPPS), EC 1.17.1.2
   1-hydroxy-2-methyl-2-(E)-butenyl 4-diphosphate + H+ + NADH -> Dimethylallyl diphosphate + H2O + NAD+  (cytosol)
   Genes: g.207277.CDS.1094

8. 4-hydroxy-3-methylbut-2-enyl diphosphate reductase (NADP), reversible (DMPPS2r), EC 1.17.1.2
   1-hydroxy-2-methyl-2-(E)-butenyl 4-diphosphate + H+ + NADPH <-> Dimethylallyl diphosphate + H2O + NADP+  (cytosol)
   Genes: g.207277.CDS.1094

9. 1-hydroxy-2-methyl-2-(E)-butenyl 4-diphosphate reductase (ipdp) (IPDPS), EC 1.17.1.2
   1-hydroxy-2-methyl-2-(E)-butenyl 4-diphosphate + H+ + NADH -> H2O + Isopentenyl diphosphate + NAD+  (cytosol)
   Genes: g.207277.CDS.1094

10. isopentenyl-diphosphateNAD(P)+ oxidoreductase (IPDPS2), EC 1.17.1.2
   1-hydroxy-2-methyl-2-(E)-butenyl 4-diphosphate + H+ + NADPH -> H2O + Isopentenyl diphosphate + NADP+  (cytosol)
   Genes: g.207277.CDS.1094

Genes: g.207277.CDS.2222, g.207277.CDS.1094, g.207277.CDS.1828, g.207277.CDS.1293, g.207277.CDS.1791, g.207277.CDS.1239, g.207277.CDS.1064